Gut microbiome atlas model msp_1978: D-Arginine and D-ornithine metabolism
Organism: unclassified Bacteroidales (metagenomic species pangenome msp_1978)
3 reactions.
The model file names no subsystems; reactions are grouped by the subsystem or pathway that their identifiers have in BiGG, VMH, KEGG or MetaCyc, so a group may be only a fragment of its pathway.

reaction | equation | compartment | EC | gene rule | PMID
D-threo-2,4-diaminopentanoate:NADP+ oxidoreductase(phosphorylating) | H2O + NADP + 2,4-Diaminopentanoate ⇌ NADPH + NH3 + H+ + 2-Amino-4-oxopentanoate | cytosol | 1.2.1.12, 1.4.1.12 | - | -
D-Ornithine:2-oxoglutarate aminotransferase | D-Ornithine + 2-Oxo acid ⇌ H+ + 2-Oxo-5-aminovalerate + D-Amino acid | cytosol | 2.6.1.21 | - | -
D-Arginine:2-oxoglutarate aminotransferase | D-Arginine + 2-Oxo acid ⇌ H+ + 2-Oxo-5-guanidinopentanoate + D-Amino acid | cytosol | 2.6.1.21 | - | -